L-alanine degradation via transaminase pathway in Eudyptes chrysocome

Class: Amino-acid degradation. Proteins placed by automatic annotation (unreviewed entries).

Sub-pathway: pyruvate from L-alanine
Step 1 of 1: alanine transaminase (EC 2.6.1.2). Genes: GPT2 (FQV12_0007342, A0A8J4KWA4)
  L-alanine + 2-oxoglutarate = pyruvate + L-glutamate [RHEA:19453]
